Pathway: Pantothenate and CoA biosynthesis - Pseudomonas viridinivis
KEGG pathway pvii00770
Organism: Pseudomonas viridinivis (Prokaryotes > Bacteria > other Gammaproteobacteria > Pseudomonas)
Derived from the reference map by orthology, which does not show that the pathway is active here.
Only part of this genome's gene assignments is listed here.
Class: Metabolism > Metabolism of cofactors and vitamins

## Reactions
Pantetheine 4'-phosphate <=> Dephospho-CoA. ATP + Pantetheine 4'-phosphate <=> Diphosphate + Dephospho-CoA (R03035, EC 2.7.7.3). Catalysed by pantetheine-phosphate adenylyltransferase: coaD (AABC73_27625).
L-Aspartate => beta-Alanine. L-Aspartate <=> beta-Alanine + CO2 (R00489, EC 4.1.1.11). Catalysed by aspartate 1-decarboxylase: panD (AABC73_04650).
(R)-Pantoate + beta-Alanine => Pantothenate. ATP + (R)-Pantoate + beta-Alanine <=> AMP + Diphosphate + Pantothenate (R02473, EC 6.3.2.1). Catalysed by pantoate--beta-alanine ligase: panC (AABC73_04655).
Pantetheine 4'-phosphate <=> Dephospho-CoA. Dephospho-CoA + H2O <=> Pantetheine 4'-phosphate + AMP (R03036, EC 3.6.1.9). Catalysed by nucleoside triphosphate diphosphatase: mazG (AABC73_21770).
Pyruvate => (S)-2-Acetolactate. (S)-2-Acetolactate + CO2 <=> 2 Pyruvate (R00226, EC 2.2.1.6). Catalysed by acetolactate synthase I/III small subunit: ilvN (AABC73_04765).
